Lipoprotein biosynthesis (diacylglyceryl transfer) in Planktothrix tepida PCC 9214

Class: Protein modification. Proteins placed by automatic annotation (unreviewed entries).

Member: phosphatidylglycerol--prolipoprotein diacylglyceryl transferase (EC 2.5.1.145). Genes: lgt (PL9214110004, A0A1J1LCI2)
  L-cysteinyl-[prolipoprotein] + a 1,2-diacyl-sn-glycero-3-phospho-(1'-sn-glycerol) = an S-1,2-diacyl-sn-glyceryl-L-cysteinyl-[prolipoprotein] + sn-glycerol 1-phosphate + H(+) [RHEA:56712]
